Organism: Aythya fuligula. Proteins placed by automatic annotation (unreviewed entries).

Member: cholesterol monooxygenase (side-chain-cleaving) (EC 1.14.15.6). Genes: LOC116493636 (A0A6J3DLY8)
  6 reduced [adrenodoxin] + cholesterol + 3 O2 + 6 H(+) = 4-methylpentanal + pregnenolone + 6 oxidized [adrenodoxin] + 4 H2O [RHEA:35739]

Pathway: C21-steroid hormone metabolism (lipid metabolism) in Aythya fuligula.
